# Cellular respiration > oxidative phosphorylation > ATP synthase complex > membrane MF0 subcomplex

Organism: Arabidopsis thaliana
Source: MapMan bin assignment (MapMan store resource 532)

Cellular respiration > oxidative phosphorylation > ATP synthase complex > membrane MF0 subcomplex > subunit a (3):
- AT2G07741 (ATPase, F0 complex, subunit A protein)
- ATMG00410
- atp6-2

Cellular respiration > oxidative phosphorylation > ATP synthase complex > membrane MF0 subcomplex > subunit 24kDa/FAd (1):
- MGP1 (MALE GAMETOPHYTE DEFECTIVE 1)

Cellular respiration > oxidative phosphorylation > ATP synthase complex > membrane MF0 subcomplex > subunit b (1):
ATMG00640

Cellular respiration > oxidative phosphorylation > ATP synthase complex > membrane MF0 subcomplex > subunit c (3):
- AT2G07671 (ATP synthase subunit C family protein)
- ATMG00040
- atp9 (ATPase subunit 9)

Cellular respiration > oxidative phosphorylation > ATP synthase complex > membrane MF0 subcomplex > subunit d (1):
- ATPQ (ATP synthase D chain)

Cellular respiration > oxidative phosphorylation > ATP synthase complex > membrane MF0 subcomplex > subunit e (2):
AT5G15320, AT3G01130

Cellular respiration > oxidative phosphorylation > ATP synthase complex > membrane MF0 subcomplex > subunit f (1):
- AT4G30010 (ATP-dependent RNA helicase)

Cellular respiration > oxidative phosphorylation > ATP synthase complex > membrane MF0 subcomplex > subunit g (3):
- AT4G26210 (Mitochondrial ATP synthase subunit G protein)
- AT4G29480 (Mitochondrial ATP synthase subunit G protein)
- AT2G19680 (Mitochondrial ATP synthase subunit G protein)

Cellular respiration > oxidative phosphorylation > ATP synthase complex > membrane MF0 subcomplex > subunit A6L (2):
AT2G07707, atp8

Cellular respiration > oxidative phosphorylation > ATP synthase complex > membrane MF0 subcomplex > subunit 6kDa/ATP6 (2):
- AT5G59613 (ATP synthase)
- AT3G46430 (ATP synthase)

Identifier: 2.4.6.1
Parent bin: Cellular respiration > oxidative phosphorylation > ATP synthase complex
Child terms with annotated genes: Cellular respiration > oxidative phosphorylation > ATP synthase complex > membrane MF0 subcomplex > subunit a (3); Cellular respiration > oxidative phosphorylation > ATP synthase complex > membrane MF0 subcomplex > subunit 24kDa/FAd (1); Cellular respiration > oxidative phosphorylation > ATP synthase complex > membrane MF0 subcomplex > subunit b (1); Cellular respiration > oxidative phosphorylation > ATP synthase complex > membrane MF0 subcomplex > subunit c (3); Cellular respiration > oxidative phosphorylation > ATP synthase complex > membrane MF0 subcomplex > subunit d (1); Cellular respiration > oxidative phosphorylation > ATP synthase complex > membrane MF0 subcomplex > subunit e (2); Cellular respiration > oxidative phosphorylation > ATP synthase complex > membrane MF0 subcomplex > subunit f (1); Cellular respiration > oxidative phosphorylation > ATP synthase complex > membrane MF0 subcomplex > subunit g (3); Cellular respiration > oxidative phosphorylation > ATP synthase complex > membrane MF0 subcomplex > subunit A6L (2); Cellular respiration > oxidative phosphorylation > ATP synthase complex > membrane MF0 subcomplex > subunit 6kDa/ATP6 (2)
